ABC transporters - Aeromonas mytilicola subsp. aquatica
KEGG pathway amyq02010
Organism: Aeromonas mytilicola subsp. aquatica (Prokaryotes > Bacteria > other Gammaproteobacteria > Aeromonas)
Genes are placed on KEGG's reference pathway by orthology. The organism may not use every step.
Only part of this genome's gene assignments is listed here.
Class: Environmental Information Processing > Membrane transport

Interactions and regulation (reference wiring, genes placed by orthology):
- Sulfate/Thiosulfate is linked to cysT (relation type not given).
- Nitrate/Nitrite/Cyanate is linked to ACFWHB_16725 [nrtA] (relation type not given).
- L-Arginine is linked to artM (relation type not given).
- Thiamine is linked to thiQ (relation type not given).
- Molybdate is linked to the complex of modF + modA (relation type not given).
- Lipopolysaccharide is linked to the complex of lptB + lptG (relation type not given).
- Heme is linked to the complex of ccmA + ccmB (relation type not given).
- Maltose/Maltodextrin is linked to the complex of malG + malF + malE (relation type not given).
- Betaine/Choline/L-Proline is linked to the complex of proW + proX (relation type not given).
- L-Valine/L-Leucine/L-Isoleucine is linked to the complex of livG + livH (relation type not given).
- D-Methionine is linked to metN (relation type not given).
- Oligopeptide is linked to the complex of oppF + oppC (relation type not given).
- Phospholipid is linked to the complex of mlaF + mlaC (relation type not given).
- Vitamin B12 is linked to btuC (relation type not given).
- Fe(III)hydroxamate is linked to ACFWHB_21440 [fhuD] (relation type not given).
- Adenosine/Inosine/Uridine is linked to ACFWHB_00695 [nupC] (relation type not given).
- Zinc cation is linked to the complex of znuC + znuB + znuA (relation type not given).
- L-Arabinose is linked to the complex of araG + araH (relation type not given).
- Methyl beta-D-galactoside is linked to the complex of mglA + mglC + mglB (relation type not given).
- AI-2/D-Ribose/D-Xylose is linked to ACFWHB_08975 [rbsB] (relation type not given).
- D-Galactofuranose is linked to the complex of ytfQ + ytfR (relation type not given).

Genes:
- livG (ACFWHB_21060): branched-chain amino acid transport system ATP-binding protein [K01995]
- livH (ACFWHB_21050): branched-chain amino acid transport system permease protein [K01997]
- proW (ACFWHB_16640): glycine betaine/proline transport system permease protein [K02001]
- proX (ACFWHB_16635): glycine betaine/proline transport system substrate-binding protein [K02002]
- modA (ACFWHB_14290): molybdate transport system substrate-binding protein [K02020]
- cysT (ACFWHB_18015): sulfate/thiosulfate transport system permease protein [K02046]
- thiQ (ACFWHB_03990): thiamine transport system ATP-binding protein [K02062; EC 7.6.2.15]
- mlaF (ACFWHB_01940): phospholipid ABC transporter ATP-binding protein MlaF [K02065]
- metN (ACFWHB_04185): D-methionine transport system ATP-binding protein [K02071]
- ccmA (ACFWHB_15145): heme exporter protein A [K02193; EC 7.6.2.5]
- ccmB (ACFWHB_15140): heme exporter protein B [K02194]
- modF (ACFWHB_08555): molybdate transport system ATP-binding protein [K05776]
- btuC (ACFWHB_08355): vitamin B12 transport system permease protein [K06073]
- rbsD (ACFWHB_10445): D-ribose pyranase [K06726; EC 5.4.99.62]
- lptB (ACFWHB_01965): lipopolysaccharide export system ATP-binding protein [K06861; EC 7.5.2.5]
- mlaC (ACFWHB_01925): phospholipid transport system substrate-binding protein [K07323]
- ftsX (ACFWHB_01515): cell division transport system permease protein [K09811]
- ftsE (ACFWHB_01510): cell division transport system ATP-binding protein [K09812]
- znuA (ACFWHB_18885): zinc transport system substrate-binding protein [K09815]
- znuB (ACFWHB_18895): zinc transport system permease protein [K09816]
- znuC (ACFWHB_18890): zinc transport system ATP-binding protein [K09817; EC 7.2.2.20]
- artM (ACFWHB_18410): arginine transport system permease protein [K09998]
- malE (ACFWHB_13955): maltose/maltodextrin transport system substrate-binding protein [K10108]
- malF (ACFWHB_13950): maltose/maltodextrin transport system permease protein [K10109]
- malG (ACFWHB_13945): maltose/maltodextrin transport system permease protein [K10110]
- ACFWHB_08975: substrate-binding domain-containing protein [K10439]
- araH (ACFWHB_12675): L-arabinose transport system permease protein [K10538]
- araG (ACFWHB_12680): L-arabinose transport system ATP-binding protein [K10539; EC 7.5.2.12]
- mglB (ACFWHB_20290): methyl-galactoside transport system substrate-binding protein [K10540]
- mglC (ACFWHB_20280): methyl-galactoside transport system permease protein [K10541]
- mglA (ACFWHB_20285): methyl-galactoside transport system ATP-binding protein [K10542; EC 7.5.2.11]
- ytfR (ACFWHB_11660): galactofuranose transport system ATP-binding protein [K10820; EC 7.5.2.9]
- oppF (ACFWHB_13545): oligopeptide transport system ATP-binding protein [K10823]
- msbA (ACFWHB_07885): lipid A ABC transporter ATP-binding protein/permease MsbA [K11085; EC 7.5.2.6]
- lptG (ACFWHB_18725): lipopolysaccharide export system permease protein [K11720]
- ACFWHB_16725: CmpA/NrtA family ABC transporter substrate-binding protein [K15576]
- oppC (ACFWHB_13555): oligopeptide transport system permease protein [K15582]
- cydC (ACFWHB_06260): ATP-binding cassette, subfamily C, bacterial CydC [K16012]
- cydD (ACFWHB_06265): ATP-binding cassette, subfamily C, bacterial CydD [K16013]
- sapA (ACFWHB_12285): cationic peptide transport system substrate-binding protein [K19226]
- ACFWHB_12310: ATP-binding cassette domain-containing protein [K19230]
- ACFWHB_21440: ABC transporter substrate-binding protein [K23227]
- ytfQ (ACFWHB_11655): galactofuranose transport system substrate-binding protein [K23508]
- ACFWHB_00695: ABC transporter permease [K23536]
